# Solute transport > carrier-mediated transport > MFS superfamily > DHA-1 family > phosphate transporter (PHT5)

Organism: Solanum lycopersicum
Source: MapMan bin assignment (MapMan store resource 539)

Genes assigned to this bin (5):
Solyc02g043960, LOC101248318, LOC101260318, LOC101265772, LOC101248506

Identifier: 24.2.2.2.3
Parent bin: Solute transport > carrier-mediated transport > MFS superfamily > DHA-1 family
